One subsystem of AGORA2 Coprococcus comes ERR1204042, a genome-scale metabolic model of Coprococcus comes ERR1204042, version 2.01: 3 reactions and 4 genes.

reaction | equation | compartment | EC | gene rule | PMID
2-Oxobutanoate formate lyase | 2-Oxobutanoate + CoA → Formate + Propanoyl-CoA | cytosol | 2.3.1.54 | ERR1204042.contigs.RAST.CDS.1964 or ERR1204042.contigs.RAST.CDS.3007 | -
Phosphate acetyltransferase | phosphate + Propanoyl-CoA → CoA + Propanoyl phosphate | cytosol | 2.3.1.8 | ERR1204042.contigs.RAST.CDS.641 | -
Propionate kinase | ADP + Propanoyl phosphate ⇌ ATP + Propionate | cytosol | 2.7.2.1 | ERR1204042.contigs.RAST.CDS.997 | -

Subsystem: Propanoate metabolism